Organism: Homo sapiens

Predicted complexes listed under this subunit:
1. SUSD1, [this subunit] [hu.MAP3]
2. F8WC89, [this subunit] [hu.MAP3]
3. F8WC89, [this subunit], PRSS33 [hu.MAP3]

Subunit: GPIHBP1